Pathway: Starch and sucrose metabolism - Thermosipho africanus
KEGG pathway taf00500
Organism: Thermosipho africanus (Prokaryotes > Bacteria > Thermotogota > Thermosipho)
Genes are placed on KEGG's reference pathway by orthology. The organism may not use every step.
Class: Metabolism > Carbohydrate metabolism

Glycogen biosynthesis, glucose-1P => glycogen/starch (module M00854, complete in this genome)
(1) D-Glucose 1-phosphate => UDP-glucose. Reaction R00289. No gene is listed for this step.
(2) UDP-glucose => Amylose. Reaction R00292. No gene is listed for this step.
(3) From the substrate of step 1: D-Glucose 1-phosphate => ADP-glucose. ATP + D-Glucose 1-phosphate <=> Diphosphate + ADP-glucose (R00948, EC 2.7.7.27). Catalysed by glucose-1-phosphate adenylyltransferase: glgC (THA_475), glgD (THA_476).
(4) ADP-glucose => Amylose. ADP-glucose + Amylose <=> ADP + Amylose (R02421, EC 2.4.1.21). Catalysed by starch synthase: THA_294.
(5) Amylose <=> Starch (R02110, EC 2.4.1.18). Catalysed by 1,4-alpha-glucan branching enzyme: THA_522.

Glycogen degradation, glycogen => glucose-6P (module M00855, partly present)
(1) Starch => D-Glucose 1-phosphate. Starch + Orthophosphate <=> Amylose + D-Glucose 1-phosphate (R02111, EC 2.4.1.1). Catalysed by glycogen phosphorylase: THA_70; pullulanase: pulA (THA_835).
(2) D-Glucose 1-phosphate <=> D-Glucose 6-phosphate (R08639, EC 5.4.2.2). Catalysed by phosphoglucomutase: THA_1027.

Further reactions
- Starch => Maltodextrin. Starch + n H2O <=> (n+1) Maltodextrin (R11261, EC 3.2.1.68). Catalysed by isoamylase: glgX (THA_1380).
- D-Glucose => D-Glucose 6-phosphate. ATP + D-Glucose <=> ADP + D-Glucose 6-phosphate (R00299, EC 2.7.1.2). Catalysed by glucokinase: THA_1446.
- D-Glucose + ADP-glucose => alpha,alpha-Trehalose. ADP-glucose + D-Glucose <=> alpha,alpha-Trehalose + ADP (R08946, EC 2.4.1.245). Catalysed by trehalose synthase: THA_843.
- D-Glucose + UDP-glucose => alpha,alpha-Trehalose. UDP-glucose + D-Glucose <=> alpha,alpha-Trehalose + UDP (R11306, EC 2.4.1.245). Catalysed by trehalose synthase: THA_843.
- D-Glucose 6-phosphate <=> D-Fructose 6-phosphate (R00771, EC 5.3.1.9). Catalysed by glucose-6-phosphate isomerase: THA_139.
- Cellobiose => D-Glucose. Cellobiose + H2O <=> 2 D-Glucose (R00306, EC 3.2.1.21). Catalysed by beta-glucosidase: THA_1942; beta-glucosidase: THA_1926.
- Cellodextrin => Cellobiose + D-Glucose. Cellodextrin + (n-2) H2O <=> (n-2) D-Glucose + Cellobiose (R02887, EC 3.2.1.21). Catalysed by beta-glucosidase: THA_1942; beta-glucosidase: THA_1926.
- Starch <=> Dextrin + Maltose (R02112, EC 3.2.1.1, 3.2.1.133). Catalysed by alpha-amylase: THA_1007, THA_949; cyclomaltodextrinase / maltogenic alpha-amylase / neopullulanase: THA_1915.
- Maltose => D-Glucose. Maltose + H2O <=> 2 D-Glucose (R00028, EC 3.2.1.20). Catalysed by alpha-glucosidase: THA_1818.
- Cyclomaltodextrin => Maltodextrin. Cyclomaltodextrin + H2O <=> Maltodextrin (R03122, EC 3.2.1.54). Catalysed by cyclomaltodextrinase / maltogenic alpha-amylase / neopullulanase: THA_1915.
- Maltodextrin => Maltose. Maltodextrin + H2O <=> Maltose (R11262, EC 3.2.1.1, 3.2.1.133). Catalysed by alpha-amylase: THA_1007, THA_949; cyclomaltodextrinase / maltogenic alpha-amylase / neopullulanase: THA_1915.
- UDP-glucose => Sucrose 6'-phosphate. UDP-glucose + D-Fructose 6-phosphate <=> UDP + Sucrose 6'-phosphate (R00766, EC 2.4.1.14). Catalysed by sucrose-phosphate synthase: THA_1341.
- Sucrose => D-Glucose + D-Fructose. Sucrose + H2O <=> D-Fructose + D-Glucose (R00801, EC 3.2.1.20). Catalysed by alpha-glucosidase: THA_1818.
- D-Fructose => D-Fructose 6-phosphate. ATP + D-Fructose <=> ADP + D-Fructose 6-phosphate (R00760, EC 2.7.1.4). Catalysed by fructokinase: THA_1342.
- beta-D-Glucoside => D-Glucose. beta-D-Glucoside + H2O <=> D-Glucose + ROH (R03527, EC 3.2.1.21). Catalysed by beta-glucosidase: THA_1942; beta-glucosidase: THA_1926.

Modules complete in this genome
- Glycogen biosynthesis, glucose-1P => glycogen/starch (M00854)
